A KEGG organism pathway
Organism: Deinococcus sp. AJ005 (Prokaryotes > Bacteria > Deinococcota > Deinococcus)
Genes are placed on KEGG's reference pathway by orthology. The organism may not use every step.

Reactions:
* 7-Methyl-3-oxo-6-octenoyl-CoA => 5-Methylhex-4-enoyl-CoA. 7-Methyl-3-oxo-6-octenoyl-CoA + CoA <=> 5-Methylhex-4-enoyl-CoA + Acetyl-CoA (R08091, EC 2.3.1.16). Catalysed by acetyl-CoA acyltransferase: DAAJ005_01475, DAAJ005_12755.
* 5-Methyl-3-oxo-4-hexenoyl-CoA => 3-Methylcrotonyl-CoA. 5-Methyl-3-oxo-4-hexenoyl-CoA + CoA <=> 3-Methylcrotonyl-CoA + Acetyl-CoA (R08095, EC 2.3.1.16). Catalysed by acetyl-CoA acyltransferase: DAAJ005_01475, DAAJ005_12755.

This pathway is Pinene, camphor and geraniol degradation - Deinococcus sp. AJ005.
KEGG pathway dein00907
Class: Metabolism > Metabolism of terpenoids and polyketides
